AMP biosynthesis via salvage pathway in Pedobacter insulae

Class: Purine metabolism. Proteins placed by automatic annotation (unreviewed entries).

Sub-pathway: AMP from ADP
Step 1 of 1: adenylate kinase (EC 2.7.4.3). Genes: adk (SAMN04489864_103305, A0A1I2VY64)
  AMP + ATP = 2 ADP [RHEA:12973]

Sub-pathway: AMP from adenine
Step 1 of 1: adenine phosphoribosyltransferase (EC 2.4.2.7). Genes: apt (SAMN04489864_106123, A0A1I2XYV4)
  AMP + diphosphate = 5-phospho-alpha-D-ribose 1-diphosphate + adenine [RHEA:16609]
